D-Amino acid metabolism - Mastomys coucha (southern multimammate mouse)
KEGG pathway mcoc00470
Organism: Mastomys coucha (southern multimammate mouse) (Eukaryotes > Animals > Mammals > Rodents)
Derived from the reference map by orthology, which does not show that the pathway is active here.
Class: Metabolism > Metabolism of other amino acids

Reactions:
cis-4-Hydroxy-D-proline => 1-Pyrroline-4-hydroxy-2-carboxylate. cis-4-Hydroxy-D-proline + Oxygen <=> 1-Pyrroline-4-hydroxy-2-carboxylate + Hydrogen peroxide (R04221, EC 1.4.3.3). Catalysed by D-amino-acid oxidase: Dao (116070820).
D-Ornithine => 5-Amino-2-oxopentanoic acid. D-Ornithine + H2O + Oxygen <=> 5-Amino-2-oxopentanoic acid + Ammonia + Hydrogen peroxide (R02457, EC 1.4.3.3). Catalysed by D-amino-acid oxidase: Dao.
D-Arginine => 5-Guanidino-2-oxopentanoate. D-Arginine + H2O + Oxygen <=> 5-Guanidino-2-oxopentanoate + Ammonia + Hydrogen peroxide (R02923, EC 1.4.3.3). Catalysed by D-amino-acid oxidase: Dao.
D-Aspartate => Oxaloacetate. D-Aspartate + H2O + Oxygen <=> Oxaloacetate + Ammonia + Hydrogen peroxide (R00359, EC 1.4.3.1). Catalysed by D-aspartate oxidase: Ddo (116074990).
D-Glutamine => D-Glutamate. D-Glutamine + H2O <=> D-Glutamate + Ammonia (R01579, EC 3.5.1.2). Catalysed by glutaminase: Gls2 (116076275), Gls (116088409).
D-Glutamate => 5-Oxo-D-proline. D-Glutamate <=> 5-Oxo-D-proline + H2O (R01583, EC 4.2.1.48). Catalysed by D-glutamate cyclase: Dglucy (116080006).
L-Serine <=> D-Serine (R00589, EC 5.1.1.18). Catalysed by serine racemase: Srr (116079048).
D-Proline => 1-Pyrroline-2-carboxylate. D-Proline + Oxygen <=> 1-Pyrroline-2-carboxylate + Hydrogen peroxide (R02894, EC 1.4.3.3). Catalysed by D-amino-acid oxidase: Dao.

Compounds on the reference map, across all species:
Pyruvate; L-Glutamate; 2-Oxoglutarate; Oxaloacetate; Glycine; L-Alanine; L-Lysine; L-Aspartate; L-Arginine; L-Glutamine; L-Serine; L-Methionine; L-Ornithine; L-Phenylalanine; Acetaldehyde; L-Cysteine; D-Alanine; Putrescine; L-Histidine; L-Proline; Phenylpyruvate; L-Threonine; D-Glutamate; D-Aspartate; 5-Aminopentanoate; 2,5-Dioxopentanoate; D-Ornithine; N-Acetyl-L-glutamate; LL-2,6-Diaminoheptanedioate; meso-2,6-Diaminoheptanedioate; UDP-N-acetylmuramoyl-L-alanyl-D-glutamate; D-Lysine; D-Serine; D-Proline; D-Arginine; D-Cysteine; D-Glutamine; D-Threonine; D-Methionine; D-Alanyl-D-alanine; 5-Amino-2-oxopentanoic acid; Hydroxyproline; 4-Methylthio-2-oxobutanoic acid; Bacitracin; Cadaverine; D-Lombricine; 5-Oxo-D-proline; D-Phenylalanine; N-Phospho-D-lombricine; 6-Amino-2-oxohexanoate; 2-Amino-4-oxopentanoic acid; cis-4-Hydroxy-D-proline; 1-Pyrroline-2-carboxylate; 5-Guanidino-2-oxopentanoate; 5-D-Glutamyl-D-glutamyl-peptide; (2R,4S)-2,4-Diaminopentanoate; O-D-Alanyl-poly(ribitol phosphate); 1-Pyrroline-4-hydroxy-2-carboxylate; D-Alanyl-alanyl-poly(glycerolphosphate); (2R,5S)-2,5-Diaminohexanoate; N-Acetyl-D-phenylalanine; 2-Amino-5-oxohexanoate; Linatine; 2-Oxo-4-hydroxy-5-aminovalerate; Pyrrole-2-carboxylate; D-Histidine; Staphylopine; (2S)-2-Amino-4-{[(1R)-1-carboxy-2-(1H-imidazol-4-yl)ethyl]amino}butanoate; N-Acetyl-D-glutamate

Related pathways:
Glycolysis / Gluconeogenesis; Citrate cycle (TCA cycle); Alanine, aspartate and glutamate metabolism; Glycine, serine and threonine metabolism; Cysteine and methionine metabolism; Lysine degradation; Arginine and proline metabolism; Histidine metabolism; Phenylalanine metabolism; Pyruvate metabolism
